Menaquinone biosynthesis in Schaalia odontolytica

Class: Quinol/quinone metabolism. Proteins placed by automatic annotation (unreviewed entries).

Sub-pathway: menaquinol from 1,4-dihydroxy-2-naphthoate
Step 1 of 2: 1,4-dihydroxy-2-naphthoate polyprenyltransferase (EC 2.5.1.74). Genes: menA (APY09_04350, A0A0V8S004), menA (NCTC9935_02106, A0A2X0VRK8)
  an all-trans-polyprenyl diphosphate + 1,4-dihydroxy-2-naphthoate + H(+) = a 2-demethylmenaquinol + CO2 + diphosphate [RHEA:26478]
Step 2 of 2: demethylmenaquinone methyltransferase (EC 2.1.1.163). Genes: menG (APY09_04420, A0A0V8RZU0), ubiE (NCTC9935_02097, A0A2X0U347)
  a 2-demethylmenaquinol + S-adenosyl-L-methionine = a menaquinol + S-adenosyl-L-homocysteine + H(+) [RHEA:42640]

Not placed at a step:
Member: o-succinylbenzoate synthase (EC 4.2.1.113). Genes: menC (APY09_04400, A0A0V8S0F6), ykfB (NCTC9935_02101, A0A2X0VGD3)
  (1R,6R)-6-hydroxy-2-succinyl-cyclohexa-2,4-diene-1-carboxylate = 2-succinylbenzoate + H2O [RHEA:10196]
Member: 2-succinyl-5-enolpyruvyl-6-hydroxy-3-cyclohexene-1-carboxylic-acid synthase (EC 2.2.1.9). Genes: menD (APY09_04405, A0A0V8RZT6), menD (NCTC9935_02100, A0A2X0U5Z1)
  isochorismate + 2-oxoglutarate + H(+) = 5-enolpyruvoyl-6-hydroxy-2-succinyl-cyclohex-3-ene-1-carboxylate + CO2 [RHEA:25593]
Member: 1,4-dihydroxy-2-naphthoyl-CoA synthase (EC 4.1.3.36). Genes: menB (APY09_04395, A0A0V8RZS5), menB (NCTC9935_02102, A0A2X0UH86)
  2-succinylbenzoyl-CoA + H(+) = 1,4-dihydroxy-2-naphthoyl-CoA + H2O [RHEA:26562]
